A KEGG organism pathway
Organism: Solenopsis invicta (red fire ant) (Eukaryotes > Animals > Insects > Hymenoptera)
Genes are placed on KEGG's reference pathway by orthology. The organism may not use every step.

## Reaction sequence 1 (genes listed for only part of it)
1. L-Lysine => N6-(L-1,3-Dicarboxypropyl)-L-lysine. N6-(L-1,3-Dicarboxypropyl)-L-lysine + NADP+ + H2O <=> L-Lysine + 2-Oxoglutarate + NADPH + H+ (R00716, EC 1.5.1.8). Catalysed by alpha-aminoadipic semialdehyde synthase: LKRSDH (105196134).
2. N6-(L-1,3-Dicarboxypropyl)-L-lysine <=> L-2-Aminoadipate 6-semialdehyde. N6-(L-1,3-Dicarboxypropyl)-L-lysine + NAD+ + H2O <=> L-Glutamate + L-2-Aminoadipate 6-semialdehyde + NADH + H+ (R02313, EC 1.5.1.9). Catalysed by alpha-aminoadipic semialdehyde synthase: LKRSDH.
3. L-2-Aminoadipate 6-semialdehyde => L-2-Aminoadipate. L-2-Aminoadipate 6-semialdehyde + NAD+ + H2O <=> L-2-Aminoadipate + NADH + H+ (R03102, EC 1.2.1.31). Catalysed by aldehyde dehydrogenase family 7 member A1: 105195464, 105206389, 120356859. Alternatively: L-2-Aminoadipate 6-semialdehyde + NADP+ + H2O <=> L-2-Aminoadipate + NADPH + H+ (R03103, EC 1.2.1.31). Catalysed by aldehyde dehydrogenase family 7 member A1: 105195464, 105206389, 120356859.
4. L-2-Aminoadipate <=> 2-Oxoadipate. L-2-Aminoadipate + 2-Oxoglutarate <=> 2-Oxoadipate + L-Glutamate (R01939, EC 2.6.1.39). Catalysed by kynurenine/2-aminoadipate aminotransferase: 105192855, 105199937.
5. 2-Oxoadipate + Enzyme N6-(lipoyl)lysine => [Dihydrolipoyllysine-residue succinyltransferase] S-glutaryldihydrolipoyllysine. 2-Oxoadipate + Enzyme N6-(lipoyl)lysine <=> [Dihydrolipoyllysine-residue succinyltransferase] S-glutaryldihydrolipoyllysine + CO2 (R01940, EC 1.2.4.-). Catalysed by 2-oxoadipate dehydrogenase E1 component: 105199284. Alternatively: 2-Oxoadipate + Thiamin diphosphate <=> 4-Carboxy-1-hydroxybutyryl-ThPP + CO2 (R13166, EC 1.2.4.-). Catalysed by 2-oxoadipate dehydrogenase E1 component: 105199284. Then: 4-Carboxy-1-hydroxybutyryl-ThPP + Enzyme N6-(lipoyl)lysine <=> [Dihydrolipoyllysine-residue succinyltransferase] S-glutaryldihydrolipoyllysine + Thiamin diphosphate (R13167, EC 1.2.4.-). Catalysed by 2-oxoadipate dehydrogenase E1 component: 105199284.
6. [Dihydrolipoyllysine-residue succinyltransferase] S-glutaryldihydrolipoyllysine => Glutaryl-CoA. Glutaryl-CoA + Enzyme N6-(dihydrolipoyl)lysine <=> CoA + [Dihydrolipoyllysine-residue succinyltransferase] S-glutaryldihydrolipoyllysine (R02571, EC 2.3.1.61). Catalysed by 2-oxoglutarate dehydrogenase E2 component (dihydrolipoamide succinyltransferase): 105196301.
* Alternative to steps 5-6: 2-Oxoadipate => Glutaryl-CoA. 2-Oxoadipate + CoA + NAD+ <=> Glutaryl-CoA + CO2 + NADH + H+ (R01933, EC 1.2.1.-). Catalysed by dihydrolipoyl dehydrogenase: 105198927; 2-oxoglutarate dehydrogenase E2 component (dihydrolipoamide succinyltransferase): 105196301; 2-oxoadipate dehydrogenase E1 component: 105199284.
7. New starting compound: Enzyme N6-(dihydrolipoyl)lysine => Enzyme N6-(lipoyl)lysine. Enzyme N6-(dihydrolipoyl)lysine + NAD+ <=> Enzyme N6-(lipoyl)lysine + NADH + H+ (R07618, EC 1.8.1.4). Catalysed by dihydrolipoyl dehydrogenase: 105198927.
8. From the product of step 6: Glutaryl-CoA => Crotonoyl-CoA. Glutaryl-CoA + Electron-transferring flavoprotein <=> Crotonoyl-CoA + Reduced electron-transferring flavoprotein + CO2 (R02488, EC 1.3.8.6). Catalysed by glutaryl-CoA dehydrogenase: 105194359.
9. Crotonoyl-CoA => (S)-3-Hydroxybutanoyl-CoA. (S)-3-Hydroxybutanoyl-CoA <=> Crotonoyl-CoA + H2O (R03026, EC 4.2.1.17). Catalysed by enoyl-CoA hydratase: Echs1 (105193004); enoyl-CoA hydratase / long-chain 3-hydroxyacyl-CoA dehydrogenase: Mtpalpha (105201374).
10. (S)-3-Hydroxybutanoyl-CoA <=> Acetoacetyl-CoA. Reaction R01975. No gene is listed for this step.

## Further reactions
* Acetoacetyl-CoA => Acetyl-CoA. 2 Acetyl-CoA <=> CoA + Acetoacetyl-CoA (R00238, EC 2.3.1.9). Catalysed by acetyl-CoA C-acetyltransferase: Acat2 (105195226), Acat1 (105196921).
* Protein lysine => Procollagen 5-hydroxy-L-lysine. Protein lysine + 2-Oxoglutarate + Oxygen <=> Procollagen 5-hydroxy-L-lysine + Succinate + CO2 (R03376, EC 1.14.11.4). Catalysed by procollagen-lysine,2-oxoglutarate 5-dioxygenase, invertebrate: Plod (105201584).
* Procollagen 5-hydroxy-L-lysine => 5-(D-Galactosyloxy)-L-lysine-procollagen. UDP-alpha-D-galactose + Procollagen 5-hydroxy-L-lysine <=> UDP + 5-(D-Galactosyloxy)-L-lysine-procollagen (R03380, EC 2.4.1.50). Catalysed by collagen beta-1,O-galactosyltransferase: 105201825.
* L-Hydroxylysine => 5-Phosphooxy-L-lysine. GTP + L-Hydroxylysine <=> GDP + 5-Phosphooxy-L-lysine (R03378, EC 2.7.1.81). Catalysed by hydroxylysine kinase: 105199942.
* Protein lysine => Protein N6-methyl-L-lysine. Protein lysine + S-Adenosyl-L-methionine <=> Protein N6-methyl-L-lysine + S-Adenosyl-L-homocysteine (R03875, EC 2.1.1.354, 2.1.1.355, 2.1.1.356, 2.1.1.357, 2.1.1.359, 2.1.1.360, 2.1.1.361, 2.1.1.367, 2.1.1.60). Catalysed by [histone H3]-lysine9 N-methyltransferase (ecotropic virus integration site 1 protein): 105201991; [histone H3]-lysine4 N-trimethyltransferase ASH1L: ash1 (105193654); [histone H3]-lysine4 N-trimethyltransferase MLL3: 105197366; [histone H3]-lysine4 N-trimethyltransferase MLL5: upSET (105207855); [histone H3]-lysine9 N-trimethyltransferase SUV39H: Su(var)3-9 (105204124); [histone H3]-lysine9 N-trimethyltransferase EHMT: G9a (105195982); [histone H3]-lysine4 N-trimethyltransferase SETD1: Set1 (113004760); [histone H3]-lysine36 N-trimethyltransferase: Set2 (105208079); [histone H3]-lysine4/36 N-trimethyltransferase SMYD: 105206927; [histone H3]-lysine79 N-trimethyltransferase: gpp (105202538); [histone H4]-lysine20 N-methyltransferase SETD8: Set8 (105195427); [histone H3]-lysine27 N-trimethyltransferase EZH2: E(z) (105197183); [histone H3]-lysine36 N-dimethyltransferase SETMAR: 105199735, 105200558, 105206723, 113005314, 120356899, 120357001, 120357042, 120357123, 120357352, 120357353, 120357379, 120357749, 120357757, 120358089, 120359076, 120359356, 120359488, 120359706, 120359772; calmodulin-lysine N-methyltransferase: 105198546.
* Protein N6-methyl-L-lysine => Protein N6,N6-dimethyl-L-lysine. S-Adenosyl-L-methionine + Protein N6-methyl-L-lysine <=> S-Adenosyl-L-homocysteine + Protein N6,N6-dimethyl-L-lysine (R04866, EC 2.1.1.354, 2.1.1.355, 2.1.1.356, 2.1.1.357, 2.1.1.359, 2.1.1.360, 2.1.1.362, 2.1.1.60). Catalysed by [histone H3]-lysine4 N-trimethyltransferase ASH1L: ash1; [histone H3]-lysine4 N-trimethyltransferase MLL3: 105197366; [histone H3]-lysine4 N-trimethyltransferase MLL5: upSET; [histone H3]-lysine9 N-trimethyltransferase SUV39H: Su(var)3-9; [histone H3]-lysine9 N-trimethyltransferase EHMT: G9a; [histone H3]-lysine4 N-trimethyltransferase SETD1: Set1; [histone H3]-lysine36 N-trimethyltransferase: Set2; [histone H3]-lysine4/36 N-trimethyltransferase SMYD: 105206927; [histone H3]-lysine79 N-trimethyltransferase: gpp; [histone H4]-N-methyl-L-lysine20 N-methyltransferase: Hmt4-20 (105195127); [histone H3]-lysine27 N-trimethyltransferase EZH2: E(z); [histone H3]-lysine36 N-dimethyltransferase SETMAR: 105199735, 105200558, 105206723, 113005314, 120356899, 120357001, 120357042, 120357123, 120357352, 120357353, 120357379, 120357749, 120357757, 120358089, 120359076, 120359356, 120359488, 120359706, 120359772; calmodulin-lysine N-methyltransferase: 105198546.
* Protein N6,N6-dimethyl-L-lysine => Protein N6,N6,N6-trimethyl-L-lysine. S-Adenosyl-L-methionine + Protein N6,N6-dimethyl-L-lysine <=> S-Adenosyl-L-homocysteine + Protein N6,N6,N6-trimethyl-L-lysine (R04867, EC 2.1.1.354, 2.1.1.355, 2.1.1.356, 2.1.1.359, 2.1.1.360, 2.1.1.366, 2.1.1.60). Catalysed by [histone H3]-lysine4 N-trimethyltransferase ASH1L: ash1; [histone H3]-lysine4 N-trimethyltransferase MLL3: 105197366; [histone H3]-lysine4 N-trimethyltransferase MLL5: upSET; [histone H3]-lysine9 N-trimethyltransferase SUV39H: Su(var)3-9; [histone H3]-lysine9 N-trimethyltransferase EHMT: G9a; [histone H3]-N6,N6-dimethyl-lysine9 N-methyltransferase: egg (105201335); [histone H3]-lysine4 N-trimethyltransferase SETD1: Set1; [histone H3]-lysine36 N-trimethyltransferase: Set2; [histone H3]-lysine4/36 N-trimethyltransferase SMYD: 105206927; [histone H3]-lysine79 N-trimethyltransferase: gpp; [histone H3]-lysine27 N-trimethyltransferase EZH2: E(z); calmodulin-lysine N-methyltransferase: 105198546.
* 4-Trimethylammoniobutanal => 4-Trimethylammoniobutanoate. 4-Trimethylammoniobutanal + NAD+ + H2O <=> 4-Trimethylammoniobutanoate + NADH + H+ (R03283, EC 1.2.1.3). Catalysed by aldehyde dehydrogenase (NAD+): 105192904, Aldh (105197432); aldehyde dehydrogenase family 7 member A1: 105195464, 105206389, 120356859.

The pathway described above: Lysine degradation - Solenopsis invicta (red fire ant)
KEGG pathway soc00310
Class: Metabolism > Amino acid metabolism
